A KEGG organism pathway
Organism: Bergeyella cardium (Prokaryotes > Bacteria > Bacteroidota > Bergeyella)
The steps and any description are KEGG's general ones. This genome's genes are matched to them by orthology.

Reactions
* L-Leucine <=> 4-Methyl-2-oxopentanoate. L-Leucine + 2-Oxoglutarate <=> 4-Methyl-2-oxopentanoate + L-Glutamate (R01090, EC 2.6.1.42). Catalysed by branched-chain amino acid aminotransferase: DBX24_07945.
* 4-Methyl-2-oxopentanoate + Thiamin diphosphate => 3-Methyl-1-hydroxybutyl-ThPP. 4-Methyl-2-oxopentanoate + Thiamin diphosphate <=> 3-Methyl-1-hydroxybutyl-ThPP + CO2 (R07601, EC 1.2.4.4). Catalysed by 2-oxoisovalerate dehydrogenase E1 component: DBX24_07085.
* 3-Methyl-1-hydroxybutyl-ThPP + Enzyme N6-(lipoyl)lysine <=> [Dihydrolipoyllysine-residue (2-methylpropanoyl)transferase] S-(3-methylbutanoyl)dihydrolipoyllysine + Thiamin diphosphate (R07602, EC 1.2.4.4). Catalysed by 2-oxoisovalerate dehydrogenase E1 component: DBX24_07085.
* Enzyme N6-(dihydrolipoyl)lysine => Enzyme N6-(lipoyl)lysine. Enzyme N6-(dihydrolipoyl)lysine + NAD+ <=> Enzyme N6-(lipoyl)lysine + NADH + H+ (R07618, EC 1.8.1.4). Catalysed by dihydrolipoyl dehydrogenase: lpdA (DBX24_02130), lpdA (DBX24_07740).
* 3-Methylcrotonyl-CoA => 3-Methylglutaconyl-CoA. ATP + 3-Methylcrotonyl-CoA + HCO3- <=> ADP + Orthophosphate + 3-Methylglutaconyl-CoA (R04138, EC 6.4.1.4). Catalysed by 3-methylcrotonyl-CoA carboxylase beta subunit: DBX24_01500.
* (S)-3-Hydroxy-3-methylglutaryl-CoA => Acetoacetate. (S)-3-Hydroxy-3-methylglutaryl-CoA <=> Acetyl-CoA + Acetoacetate (R01360, EC 4.1.3.4). Catalysed by hydroxymethylglutaryl-CoA lyase: DBX24_03465.
* 3-Methyl-2-oxobutanoic acid + Thiamin diphosphate => 2-Methyl-1-hydroxypropyl-ThPP. 3-Methyl-2-oxobutanoic acid + Thiamin diphosphate <=> 2-Methyl-1-hydroxypropyl-ThPP + CO2 (R07599, EC 1.2.4.4). Catalysed by 2-oxoisovalerate dehydrogenase E1 component: DBX24_07085.
* 2-Methyl-1-hydroxypropyl-ThPP + Enzyme N6-(lipoyl)lysine <=> [Dihydrolipoyllysine-residue (2-methylpropanoyl)transferase] S-(2-methylpropanoyl)dihydrolipoyllysine + Thiamin diphosphate (R07600, EC 1.2.4.4). Catalysed by 2-oxoisovalerate dehydrogenase E1 component: DBX24_07085.
* (S)-3-Methyl-2-oxopentanoic acid + Thiamin diphosphate => 2-Methyl-1-hydroxybutyl-ThPP. (S)-3-Methyl-2-oxopentanoic acid + Thiamin diphosphate <=> 2-Methyl-1-hydroxybutyl-ThPP + CO2 (R07603, EC 1.2.4.4). Catalysed by 2-oxoisovalerate dehydrogenase E1 component: DBX24_07085.
* Enzyme N6-(lipoyl)lysine + 2-Methyl-1-hydroxybutyl-ThPP => [Dihydrolipoyllysine-residue (2-methylpropanoyl)transferase] S-(2-methylbutanoyl)dihydrolipoyllysine + Thiamin diphosphate. 2-Methyl-1-hydroxybutyl-ThPP + Enzyme N6-(lipoyl)lysine <=> [Dihydrolipoyllysine-residue (2-methylpropanoyl)transferase] S-(2-methylbutanoyl)dihydrolipoyllysine + Thiamin diphosphate (R07604, EC 1.2.4.4). Catalysed by 2-oxoisovalerate dehydrogenase E1 component: DBX24_07085.
* Acetyl-CoA <=> Acetoacetyl-CoA. 2 Acetyl-CoA <=> CoA + Acetoacetyl-CoA (R00238, EC 2.3.1.9). Catalysed by acetyl-CoA C-acetyltransferase: DBX24_07145.
* Acetyl-CoA + Acetoacetyl-CoA => (S)-3-Hydroxy-3-methylglutaryl-CoA. (S)-3-Hydroxy-3-methylglutaryl-CoA + CoA <=> Acetyl-CoA + H2O + Acetoacetyl-CoA (R01978, EC 2.3.3.10). Catalysed by hydroxymethylglutaryl-CoA synthase: DBX24_06875.
* L-Valine <=> 3-Methyl-2-oxobutanoic acid. L-Valine + 2-Oxoglutarate <=> 3-Methyl-2-oxobutanoic acid + L-Glutamate (R01214, EC 2.6.1.42). Catalysed by branched-chain amino acid aminotransferase: DBX24_07945.
* L-Isoleucine <=> (S)-3-Methyl-2-oxopentanoic acid. L-Isoleucine + 2-Oxoglutarate <=> (S)-3-Methyl-2-oxopentanoic acid + L-Glutamate (R02199, EC 2.6.1.42). Catalysed by branched-chain amino acid aminotransferase: DBX24_07945.

This pathway is Valine, leucine and isoleucine degradation - Bergeyella cardium.
KEGG pathway bcad00280
Class: Metabolism > Amino acid metabolism
